Valine, leucine and isoleucine degradation - Methanocaldococcus fervens
KEGG pathway mfe00280
Organism: Methanocaldococcus fervens (Prokaryotes > Archaea > Methanobacteriota > Methanocaldococcus)
Projected from a reference pathway through KEGG orthologs, so not all of it need apply to this organism.
Class: Metabolism > Amino acid metabolism

[Reactions]
- L-Leucine <=> 4-Methyl-2-oxopentanoate. L-Leucine + 2-Oxoglutarate <=> 4-Methyl-2-oxopentanoate + L-Glutamate (R01090, EC 2.6.1.42). Catalysed by branched-chain amino acid aminotransferase: Mefer_0910.
- Enzyme N6-(dihydrolipoyl)lysine => Enzyme N6-(lipoyl)lysine. Enzyme N6-(dihydrolipoyl)lysine + NAD+ <=> Enzyme N6-(lipoyl)lysine + NADH + H+ (R07618, EC 1.8.1.4). Catalysed by dihydrolipoyl dehydrogenase: Mefer_0246.
- Acetyl-CoA <=> Acetoacetyl-CoA. 2 Acetyl-CoA <=> CoA + Acetoacetyl-CoA (R00238, EC 2.3.1.9). Catalysed by acetyl-CoA C-acetyltransferase: Mefer_1483.
- Acetyl-CoA + Acetoacetyl-CoA => (S)-3-Hydroxy-3-methylglutaryl-CoA. (S)-3-Hydroxy-3-methylglutaryl-CoA + CoA <=> Acetyl-CoA + H2O + Acetoacetyl-CoA (R01978, EC 2.3.3.10). Catalysed by hydroxymethylglutaryl-CoA synthase: Mefer_1482.
- L-Valine <=> 3-Methyl-2-oxobutanoic acid. L-Valine + 2-Oxoglutarate <=> 3-Methyl-2-oxobutanoic acid + L-Glutamate (R01214, EC 2.6.1.42). Catalysed by branched-chain amino acid aminotransferase: Mefer_0910.
- L-Isoleucine <=> (S)-3-Methyl-2-oxopentanoic acid. L-Isoleucine + 2-Oxoglutarate <=> (S)-3-Methyl-2-oxopentanoic acid + L-Glutamate (R02199, EC 2.6.1.42). Catalysed by branched-chain amino acid aminotransferase: Mefer_0910.
